Organism: Trochodendron aralioides
Source: MapMan bin assignment (PLAZA 5.0)

Genes assigned to this bin (1):
- TAR627G0849

MapMan bin: Cell cycle organisation > germline development > embryogenesis > regulatory factor (GCD1)
Identifier: 13.7.4.3
Parent bin: Cell cycle organisation > germline development > embryogenesis
